Organism: Naganishia liquefaciens. Proteins placed by automatic annotation (unreviewed entries).

Sub-pathway: nicotinate D-ribonucleotide from nicotinate
Step 1 of 1: nicotinate phosphoribosyltransferase (EC 6.3.4.21). Genes: NliqN6_6589 (A0A8H3TZU1)
  5-phospho-alpha-D-ribose 1-diphosphate + nicotinate + ATP + H2O = nicotinate beta-D-ribonucleotide + ADP + phosphate + diphosphate [RHEA:36163]

Sub-pathway: quinolinate from L-kynurenine
Step 1 of 3: kynurenine 3-monooxygenase (EC 1.14.13.9). Genes: BNA4 (NliqN6_3000, A0A8H3TTI6)
  L-kynurenine + NADPH + O2 + H(+) = 3-hydroxy-L-kynurenine + NADP(+) + H2O [RHEA:20545]
Step 3 of 3: 3-hydroxyanthranilate 3,4-dioxygenase (EC 1.13.11.6). Genes: BNA1 (NliqN6_1426, A0A8H3TRP2)
  3-hydroxyanthranilate + O2 = (2Z,4Z)-2-amino-3-carboxymuconate 6-semialdehyde [RHEA:17953]

Sub-pathway: nicotinate D-ribonucleotide from quinolinate
Step 1 of 1: nicotinate-nucleotide diphosphorylase (carboxylating) (EC 2.4.2.19). Genes: NliqN6_0822 (A0A8H3TPX9)
  nicotinate beta-D-ribonucleotide + CO2 + diphosphate = quinolinate + 5-phospho-alpha-D-ribose 1-diphosphate + 2 H(+) [RHEA:12733]

Sub-pathway: deamido-NAD(+) from nicotinate D-ribonucleotide
Step 1 of 1: nicotinate-nucleotide adenylyltransferase (EC 2.7.7.18); nicotinamide-nucleotide adenylyltransferase (EC 2.7.7.1). Genes: NliqN6_4820 (A0A8H3YGL3)
  nicotinate beta-D-ribonucleotide + ATP + H(+) = deamido-NAD(+) + diphosphate [RHEA:22860]
  beta-nicotinamide D-ribonucleotide + ATP + H(+) = diphosphate + NAD(+) [RHEA:21360]

Sub-pathway: NAD(+) from deamido-NAD(+) (L-Gln route)
Step 1 of 1: NAD(+) synthase (glutamine-hydrolyzing) (EC 6.3.5.1). Genes: NliqN6_5700 (A0A8H3TYR7)
  deamido-NAD(+) + L-glutamine + ATP + H2O = L-glutamate + AMP + diphosphate + NAD(+) + H(+) [RHEA:24384]

Pathway: NAD(+) biosynthesis (cofactor biosynthesis) in Naganishia liquefaciens.
